# Ribosome - Candidatus Protochlamydia amoebophila
KEGG pathway pcu03010
Organism: Candidatus Protochlamydia amoebophila (Prokaryotes > Bacteria > Chlamydiota > Protochlamydia)
The steps and any description are KEGG's general ones. This genome's genes are matched to them by orthology.
Class: Genetic Information Processing > Translation

Genes:
* PC_RS05000: PC_RS05000 [K01977]
* PC_RS08515: PC_RS08515 [K01977]
* PC_RS04995: PC_RS04995 [K01980]
* PC_RS08510: PC_RS08510 [K01980]
* rrf (PC_RS04990): rrf [K01985]
* rrf (PC_RS07435): rrf [K01985]
* rrf (PC_RS08505): rrf [K01985]
* PC_RS03665: unnamed protein product [K02945]
* PC_RS00665: unnamed protein product [K02967]
* PC_RS02040: unnamed protein product [K02982]
* PC_RS06560: unnamed protein product [K02986]
* PC_RS02090: unnamed protein product [K02988]
* PC_RS07625: unnamed protein product [K02990]
* PC_RS01020: unnamed protein product [K02992]
* PC_RS02075: unnamed protein product [K02994]
* PC_RS08410: unnamed protein product [K02996]
* PC_RS01010: unnamed protein product [K02946]
* PC_RS02110: unnamed protein product [K02948]
* PC_RS01025: unnamed protein product [K02950]
* PC_RS02105: unnamed protein product [K02952]
* PC_RS07695: unnamed protein product [K02954]
* PC_RS03085: unnamed protein product [K02956]
* PC_RS03145: unnamed protein product [K02959]
* PC_RS02055: unnamed protein product [K02961]
* PC_RS07620: unnamed protein product [K02963]
* PC_RS02030: unnamed protein product [K02965]
* PC_RS00640: unnamed protein product [K02968]
* PC_RS02270: unnamed protein product [K02970]
* PC_RS02880: unnamed protein product [K02863]
* PC_RS02025: unnamed protein product [K02886]
* PC_RS02010: unnamed protein product [K02906]
* PC_RS02015: unnamed protein product [K02926]
* PC_RS02070: unnamed protein product [K02931]
* PC_RS02080: unnamed protein product [K02933]
* PC_RS07615: unnamed protein product [K02939]
* PC_RS02885: unnamed protein product [K02864]
* PC_RS02875: unnamed protein product [K02867]
* PC_RS02890: unnamed protein product [K02935]
* PC_RS08415: unnamed protein product [K02871]
* PC_RS02060: unnamed protein product [K02874]
* PC_RS02095: unnamed protein product [K02876]
* PC_RS02045: unnamed protein product [K02878]
* PC_RS02120: unnamed protein product [K02879]
* PC_RS02085: unnamed protein product [K02881]
* PC_RS03155: unnamed protein product [K02884]
* PC_RS03385: unnamed protein product [K02887]
* PC_RS01050: unnamed protein product [K02888]
* PC_RS02035: unnamed protein product [K02890]
* PC_RS02020: unnamed protein product [K02892]
* PC_RS02065: unnamed protein product [K02895]
* PC_RS07635: unnamed protein product [K02897]
* PC_RS01055: unnamed protein product [K02899]
* PC_RS03195: unnamed protein product [K02902]
* PC_RS02050: unnamed protein product [K02904]
* PC_RS03120: unnamed protein product [K02909]
* PC_RS06325: unnamed protein product [K02911]
* PC_RS03925: unnamed protein product [K02913]
* PC_RS10650: unnamed protein product [K02914]
* PC_RS03380: unnamed protein product [K02916]
* PC_RS07690: unnamed protein product [K02919]
